LOC105164992 targets (part 2 of 2)
Sesamum indicum, PlantRegMap

Method: promoter scan with the factor's binding motif, no further support

Genes with the motif in their promoter, continued:
LOC105163997, LOC105177283, LOC105170970, LOC105156772, LOC105155565, LOC105170333, LOC105175379, LOC105168681, LOC105162930, LOC105173688, LOC105161649, LOC105169210, LOC105176961, LOC105167579, LOC105172157, LOC105170117, LOC105163291, LOC105180110, LOC105171482, LOC105165317, LOC105161822, LOC105170112, LOC105165797, LOC105178148, LOC105168516,
LOC105169954, LOC105157382, LOC105176004, LOC105177950, LOC105156445, LOC105155791, LOC105176582, LOC105165736, LOC105166061, LOC105170691, LOC105162295, LOC105179888, LOC105161928, TRNAP-AGG, LOC105176828, LOC105165859, LOC105170161, LOC105159666, LOC105164146, LOC105169321, LOC105161799, LOC105161454, LOC105162300, LOC105159537, LOC105169520,
LOC105166448, LOC105168564, LOC105167976, LOC105155835, LOC105158078, LOC105172337, LOC105158075, LOC105170726, LOC105177235, LOC105176002, LOC105168926, LOC105176811, LOC105170009, LOC105161936, LOC105166306, LOC105178238, LOC105173937, LOC105155516, LOC105158988, LOC105173292, LOC105162250, LOC105171170, LOC105166701, LOC105162235, LOC105174063,
LOC105168452, LOC105166852, LOC105175255, LOC105172188, LOC105171842, LOC105155200, LOC105166027, LOC105174046, LOC105176502, LOC105159347, LOC105167610, LOC105164505, LOC105177994, LOC105169709, LOC105172670, LOC105166298, LOC105174822, LOC105172776, LOC105179911, LOC105161665, LOC105162005, LOC105166123, LOC105156271, LOC105179471, LOC105176137,
LOC105165502, LOC105156989, LOC105165024, LOC105170552, LOC105167890, LOC105164377, LOC105164620, LOC105158715, LOC105161685, LOC105172678, LOC105173044, LOC105175875, LOC105171191, LOC105176393, LOC105178226, LOC105173278, LOC105167533, LOC105165679, LOC105158738, LOC105172541, LOC105160304, LOC105172590, LOC105170016, LOC105161768, LOC105158291,
LOC105174746, LOC105162471, LOC105160160, LOC105172509, LOC105164580, LOC105174963, LOC105162650, LOC105169963, LOC105170902, LOC105158679, LOC105164929, LOC105168732, LOC105169874, LOC105161351, LOC105177607, LOC105159662, LOC105160635, LOC105179785, LOC105165377, LOC105158325, LOC105175328, LOC105173347, LOC105165036, LOC105177625, LOC105163257,
LOC105175826, LOC105162580, LOC105171695, LOC105166969, LOC105165873, LOC105170664, LOC105164343, LOC105175475, LOC105172770, LOC105176337, LOC105177643, LOC105155866, LOC105167078, LOC105156128, LOC105166085, LOC105175774, LOC105176660, LOC105162562, LOC105161862, LOC105166892, LOC105163419, LOC105156833, LOC105159425, LOC105173817, LOC105176694,
LOC105166351, LOC105167196, LOC105170865, LOC105177164, LOC105168782, LOC105170005, LOC105157578, LOC105163437, LOC105160197, TRNAL-AAG, LOC105179546, LOC105163165, LOC105171427, LOC105174741, LOC105179500, LOC105167060, LOC105160468, LOC105167035, LOC105177161, LOC105159018, LOC105161615, LOC105177411, LOC105173308, LOC105160040, LOC105160471,
LOC105164959, LOC105162935, LOC105169881, LOC105174868, LOC105170472, LOC105169207, LOC105161201, LOC105177439, LOC105163363, LOC105164567, TRNAP-CGG, LOC105169172, LOC105158977, LOC105167713, LOC105162901, LOC105162440, LOC105166049, LOC105172845, LOC105176408, LOC105166593, LOC105170484, LOC105174333, LOC105155555, LOC105173779, LOC105170043,
LOC105160403, LOC105178885, LOC105169110, LOC105167303, LOC105171243, LOC105159636, LOC105159156, LOC105174511, LOC105177494, LOC105162186, LOC105174664, LOC105172338, TRNAY-GUA, LOC105168876, LOC105164083, LOC105177805, LOC105170170, LOC105163872, LOC105157584, LOC105173198, LOC105159374, LOC105156810, LOC105177604, LOC105176512, LOC105161288,
LOC105161889, LOC105155290, LOC105175407, LOC105179227, LOC105171262, LOC105164023, LOC105175854, LOC105178326, LOC105172072, LOC105165219, LOC105161709, LOC105177071, LOC105174353, LOC105159497, LOC105157365, LOC105156916, LOC105178006, LOC105178315, LOC105168784, LOC105166158, LOC105171652, LOC105160603, LOC105166220, LOC105175191, LOC105159132,
LOC105168833, LOC105157055, LOC105157488, LOC105173501, LOC105156482, LOC105164706, LOC105164461, LOC105168219, LOC105159377, LOC105174209, LOC105167021, LOC105176745, LOC105170562, LOC105176086, LOC105160385, LOC105158576, LOC105164710, LOC105165432, LOC105164829, LOC105163704, LOC105158516, LOC105158506, LOC105163999, LOC105175516, LOC105169615,
LOC105178419, LOC105167180, LOC105178709, LOC105174617, LOC105157416, LOC105158299, LOC105179703, LOC105158721, LOC105169901, LOC105177485, LOC105180243, LOC105162353, LOC105169642, LOC105173752, LOC105170233, LOC105176146, LOC105170241, LOC105163897, LOC105166528, LOC105158152, LOC105178612, LOC105179112, LOC105175456, LOC105171764, LOC105164753,
LOC105172423, LOC105165547, LOC105180187, LOC105160792, LOC105158365, LOC105169898, LOC105163810, LOC105177785, LOC105161793, LOC105175400, LOC105166044, LOC105179556, LOC105169077, LOC105172707, LOC105170623, LOC105179214, LOC105162475, LOC105157095, LOC105157420, LOC105155738, LOC105170833, LOC105170181, LOC105157872, LOC105178435, LOC105163240,
LOC105172408, LOC105166020, LOC105160386, LOC105155205, LOC105157826, LOC105156451, LOC105179560, LOC105172287, LOC105160446, LOC105155434, LOC105164942, LOC105155808, LOC105164046, LOC105179081, LOC105163488, LOC105163057, LOC105155455, LOC105179492, LOC105158836, LOC105166170, LOC105158292, LOC105175361, LOC105164066, LOC105174337, LOC105179203,
LOC105163936, LOC105177713, LOC105173778, LOC105175411, LOC105171166, LOC105179213, LOC105158001, LOC105176877, LOC105156141, LOC105156079, LOC105161464, LOC105175890, LOC105168737, LOC105172492, LOC105158628, LOC105160162, LOC105178088, LOC105156502, LOC105172341, LOC105166251, LOC105174103, LOC105164711, LOC105162781, LOC105170837, LOC105175709,
LOC105157479, LOC105175553, LOC105175761, LOC105174521, LOC105162469, LOC105178998, LOC105156982, LOC105171691, LOC105155735, LOC105173111, LOC105161253, LOC105164047, LOC105166392, LOC105161417, LOC105158497, LOC105172279, LOC105172435, LOC105171134, LOC105163616, LOC105159433, LOC105159547, LOC105169867, LOC105167059, LOC105157901, LOC105172020,
LOC105172361, LOC105179983, LOC105163097, LOC105174099, LOC105160177, LOC105176515, LOC105172974, LOC105156373, LOC105174326, LOC105161062, LOC105173312, LOC105158560, LOC105180123, LOC105164871, LOC105170999, LOC105162551, LOC105165831, LOC105158092, LOC105178560, LOC105166334, LOC105177943, LOC105175134, LOC105160963, LOC105157768, LOC105163068,
LOC105167787, LOC105160454, LOC105163733, LOC105155337, LOC105179078, LOC105158272, LOC105162761, LOC105167330, LOC105155428, LOC105155905, LOC105168026, LOC105159293, LOC105157778, LOC105166638, LOC105176879, LOC105178027, LOC105179854, LOC105160135, LOC105175178, LOC105165381, LOC105161347, LOC105174856, LOC105178095, LOC105162657, LOC105174265,
LOC105166269, LOC105175279, LOC105176516, LOC105159834, LOC105158046, LOC105167305, LOC105165505, LOC105166418, LOC105174283, LOC105171831, LOC105177080, LOC105159023, LOC105170389, LOC105158248, LOC105178893, LOC105178842, LOC105156126, LOC105159165, LOC105170196, LOC105167147, LOC105179544, LOC105176814, LOC105166060, LOC105175977, LOC105161901,
LOC105169664, LOC105177543, LOC105173452, LOC105177395, LOC105160854, LOC105158312, LOC105178562, LOC105162577, LOC105172820, LOC105177146, LOC105161998, LOC105157361, LOC105176716, LOC105173801, LOC105176723, LOC105175316, LOC105164538, LOC105178537, LOC105167738, LOC105175357, LOC105165864, LOC105177590, LOC105180033, LOC105163138, LOC105176317,
LOC105170242, LOC105178221, LOC105160652, LOC105165654, LOC105176735, LOC105161495, LOC105175850, LOC105178436, LOC105173899, LOC105155358, LOC105164890, LOC105170307, LOC105171418, LOC105159680, LOC105175433, LOC105173537, LOC105179569, LOC105172954, LOC105166894, LOC105170229, LOC105180260, LOC105171209, LOC105173160, LOC105163475, LOC105178058,
LOC105160578, LOC105167654, LOC105169891, LOC105171119, LOC105177291, LOC105168911, LOC105167136, LOC105157836, LOC105176677, LOC105168470, LOC105166024, LOC105163431, LOC105179632, LOC105172841, LOC105161277, LOC105163743, LOC105169524, LOC105164236, LOC105158500, LOC105159763, LOC105172544, LOC105157408, LOC105159082, LOC105163971, LOC105177296,
LOC105172833, LOC105155796, LOC105158313, LOC105170573, LOC105176101, LOC105165938, LOC105164565, TRNAL-CAG, LOC105168216, LOC105172505, LOC105178665, LOC105172265, LOC105164974, LOC105176246, LOC105177495, LOC105156341, TRNAV-UAC, LOC105162286, LOC105165193, LOC105163986, LOC105175921, LOC105162299, LOC105156291, LOC105155605, LOC105163293,
LOC105178845, LOC105177682, LOC105162910, LOC105156392, LOC105157526, LOC105155979, LOC105160647, LOC105167758, LOC105163445, LOC105180284, LOC105169302, LOC105163925, LOC105157541, LOC105168284, LOC105171641, LOC105159761, LOC105161170, LOC105166895, LOC105163078, LOC105159873, LOC105173065, LOC105168149, LOC105163575, LOC105163950, LOC105177134,
LOC105159735, LOC105176873, LOC105163350, LOC105157910, LOC105168250, LOC105172426, LOC105163168, LOC105168572, LOC105178670, LOC105178706, LOC105173013, LOC105163441, LOC105163005, LOC105174789, LOC105159025, LOC105155458, LOC105155857, LOC105172334, LOC105160139, LOC105163920, LOC105175759, LOC105155322, LOC105175227, LOC105160644, LOC105179944,
LOC105163337, LOC105165000, LOC105155204, LOC105162507, LOC105163406, LOC105175861, LOC105158151, LOC105169853, LOC105156004, LOC105161335, LOC105170848, LOC105176412, LOC105171423, LOC105157353, LOC105163439, LOC105157461, LOC105164632, LOC105169649, LOC105158190, LOC105165676, LOC105157986, LOC105160670, LOC105158964, LOC105158860, LOC105166443,
LOC105177644, LOC105163204, LOC105169815, LOC105179801, LOC105161650, LOC105164143, LOC105164393, LOC105155464, LOC105163793, LOC105167947, LOC105159670, LOC105173460, LOC105176181, LOC105163574, LOC105169670, LOC105156262, LOC105180281, LOC105155897, LOC105158727, LOC105169794, LOC105160048, LOC105172896, LOC105174677, LOC105157237, LOC105170608,
LOC105169690, LOC105165146, LOC105164411, LOC105157082, LOC105159211, LOC105159228, LOC105168481, LOC105169768, LOC105158979, LOC105169599, LOC105179401, LOC105160143, LOC105177282, LOC105175397, LOC105171295, LOC105176059, LOC105166436, LOC105166908, LOC105164763, LOC105167037, LOC105175523, LOC105173584, LOC105177137, LOC105178245, LOC105164444,
LOC105155719, LOC105172955, LOC105166140, LOC105171875, LOC105164268, LOC105159226, LOC105167587, LOC105179110, LOC105178154, LOC105161706, LOC105157018, LOC105177729, LOC105169131, LOC105170583, LOC105162864, LOC105174843, LOC105156062, LOC105172818, LOC105158010, LOC105160220, LOC105157219, LOC105172827, LOC105155731, LOC105158903, LOC105156070,
LOC105167266, LOC105177762, LOC105171623, LOC105163060, LOC105157857, LOC105173126, LOC105161147, LOC105170744, LOC105165158, LOC105176326, LOC105172754, LOC105179453, LOC105175968, LOC105161333, LOC105164586, LOC105174965, LOC105175474, LOC105169633, LOC105164610, LOC105165962, LOC105175426, LOC105171684, LOC105157622, LOC105169500, LOC105165553,
LOC105164726, LOC105175821, LOC105156232, LOC105176528, LOC105161496, LOC105174491, LOC105159730, LOC105157470, LOC105177208, LOC105176972, LOC105171470, LOC105177133, LOC105157282, LOC105157045, LOC105174933, LOC105178698, LOC105155844, LOC105156911, LOC105170500, LOC105163904, LOC105178337, LOC105167556, LOC105175746, LOC105175522, LOC105170645,
LOC105156490, LOC105173326, LOC105178652, LOC105168927, LOC105159209, LOC105159758, LOC105158758, TRNAR-UCU, LOC105155997, LOC105176205, LOC105166878, LOC105162954, LOC105173761, LOC105168593, LOC105172256, LOC105161492, LOC105155795, LOC105170481, LOC105161049, LOC105156328, LOC105174013, LOC105161145, LOC105175457, LOC105177259, LOC105175066,
LOC105163016, LOC105158867, LOC105162033, LOC105179949, LOC105169234, LOC105169592, LOC105167191, LOC105166938, LOC105157170, LOC105164729, LOC105156060, LOC105171136, LOC105177010, LOC105174883, LOC105165538, LOC105164013, LOC105161302, LOC105166107, LOC105161865, LOC105165273, LOC105159474, LOC105159373, LOC105168941, LOC105175401, LOC105166842,
LOC105158820, LOC105159265, LOC105161440, LOC105160100, LOC105164519, LOC105168019, LOC105162162, LOC105173378, LOC105166729, LOC105158205, LOC105162146, LOC105162095, LOC105157539, LOC105178292, LOC105175028, LOC105162238, LOC105165555, LOC105158951, LOC105167192, LOC105161245, LOC105174351, LOC105158050, LOC105157775, LOC105171070, LOC105177974,
LOC105156614, LOC105170763, LOC105174567, LOC105179909, LOC105161132, LOC105178624, LOC105157310, LOC105157500, LOC105170320, LOC105169646, LOC105164366, LOC105174431, LOC105174808, LOC105179233, LOC105166426, LOC105160968, LOC105174855, LOC105180251, LOC105160756, LOC105158990, LOC105164190, LOC105177726, LOC105158422, LOC105165818, LOC105167314,
LOC105179159, LOC105169559, LOC105175575, LOC105173786, LOC105164264, LOC105159659, LOC105179039, LOC105173250, LOC105165315, LOC105168595, LOC105170445, LOC105169276, LOC105178525, LOC105172717, LOC105174765, LOC105178277, LOC105175744, LOC105176164, LOC105175480, LOC105176845, LOC105179188, LOC105175128, LOC105155553, LOC105156712, LOC105164471,
LOC105166888, LOC105163915, LOC105168167, LOC105173523, LOC105161964, LOC105172425, LOC105178940, LOC105172795, LOC105169389, LOC105175674, LOC105179596, LOC105179340, LOC105165959, LOC105168662, LOC105179860, LOC105171500, LOC105161324, LOC105155723, LOC105162042, LOC105167867, LOC105177858, LOC105161948, LOC105161784, LOC105175878, LOC105164531,
LOC105175495, LOC105174127, LOC105165290, LOC105178618, LOC105169400, LOC105162997, LOC105165241, LOC105160887, LOC105165356, LOC105179226, LOC105179572, LOC105164225, LOC105163347, LOC105161264, LOC105158243, LOC105159778, LOC105170281, LOC105161075, LOC105177652, LOC105177489, LOC105158383, LOC105177186, LOC105178350, LOC105156378, LOC105157536,
LOC105169178, LOC105161571, LOC105174750, LOC105177645, LOC105172130, LOC105161202, LOC105165435, LOC105165460, LOC105167597, LOC105162296, LOC105155506, LOC105170468, LOC105168722, LOC105162746, LOC105179640, LOC105176902, LOC105171276, LOC105159641, LOC105176926, LOC105158085, LOC105158208, LOC105155216, LOC105160656, LOC105159363, LOC105159810,
LOC105177767, LOC105165321, LOC105176812, LOC105165569, LOC105176565, LOC105177538, LOC105164037, LOC105170287, LOC105156214, LOC105169862, LOC105173395, LOC105171562, LOC105162277, LOC105156738, LOC105160252, LOC105176272, LOC105163252, LOC105175898, LOC105180125, LOC105157913, LOC105156990, LOC105174588, LOC105157569, LOC105172078, LOC105169856,
LOC105167901, LOC105178722, LOC105166632, LOC105177649, LOC105161159, LOC105155727, LOC105176741, LOC105178280, LOC105166122, LOC105172645, LOC105170128, LOC105177916, LOC105155675, LOC105160059, LOC105156139, LOC105171576, LOC105155380, LOC105158194, LOC105159898, LOC105179413, LOC105165537, LOC105160555, LOC105160508, LOC105171073, LOC105168607,
LOC105167920, LOC105157109, LOC105166730, LOC105179603, LOC105155295, LOC105161058, LOC105161475, LOC105174064, LOC105164368, LOC105177841, LOC105162903, LOC105175325, LOC105163051, LOC105173410, LOC105164927, LOC105177520, LOC105168818, LOC105165107, LOC105173359, LOC105163028, LOC105168522, LOC105162221, LOC105155701, LOC105156718, LOC105165889,
LOC105165065, LOC105171254, LOC105161669, LOC105175536, LOC105178980, LOC105166793, LOC105161897, LOC105179937, LOC105158654, LOC105173440, LOC105172478, LOC105167218, LOC105172511, LOC105178368, LOC105159350, LOC105159107, LOC105163867, LOC105172701, LOC105161000, LOC105174456, LOC105177514, LOC105162148, LOC105172345, LOC105158323, LOC105166202,
LOC105162463, LOC105159246, LOC105169132, LOC105162711, LOC105174688, LOC105175408, LOC105167278, LOC105179399, LOC105171714, LOC105170385, LOC105162898, LOC105158230, LOC105166346, LOC105175402, LOC105167335, LOC105170249, LOC105160022, LOC105156195, LOC105179849, LOC105172436, LOC105180322, LOC105168203, LOC105171244, LOC105166713, LOC105172110,
LOC105169662, LOC105171404, LOC105158371, LOC105156763, LOC105157124, LOC105171904, LOC105159652
